Pathway: Biosynthesis of unsaturated fatty acids - Filimonas lacunae
KEGG pathway fln01040
Organism: Filimonas lacunae (Prokaryotes > Bacteria > Bacteroidota > Filimonas)
Projected from a reference pathway through KEGG orthologs, so not all of it need apply to this organism.
Class: Metabolism > Lipid metabolism

[Reactions]
  3-Oxostearoyl-CoA + NADPH + H+ => NADP+ + 3-Hydroxyoctadecanoyl-CoA. 3-Oxostearoyl-CoA + NADPH + H+ <=> 3-Hydroxyoctadecanoyl-CoA + NADP+ (R07759, EC 1.1.1.330). Catalysed by 17beta-estradiol 17-dehydrogenase / very-long-chain 3-oxoacyl-CoA reductase: FLA_0019.
  Stearoyl-CoA => Oleoyl-CoA. Stearoyl-CoA + 2 Ferrocytochrome b5 + Oxygen + 2 H+ <=> Oleoyl-CoA + 2 Ferricytochrome b5 + 2 H2O (R02222, EC 1.14.19.1). Catalysed by stearoyl-CoA desaturase (Delta-9 desaturase): FLA_2980, FLA_5494.
  Palmitoyl-CoA => Palmitoleoyl-CoA. Palmitoyl-CoA + 2 Ferrocytochrome b5 + Oxygen + 2 H+ <=> Palmitoleoyl-CoA + 2 Ferricytochrome b5 + 2 H2O (R12173, EC 1.14.19.1). Catalysed by stearoyl-CoA desaturase (Delta-9 desaturase): FLA_2980, FLA_5494.
